Organism: Anthoceros agrestis
Source: MapMan bin assignment (PLAZA 5.0)

Genes assigned to this bin (1):
- AagrBONN_evm.TU.Sc2ySwM_344.4535

MapMan bin: Multi-process regulation > circadian clock system > evening element regulation > transcriptional co-activator (LNK)
Identifier: 27.1.6.1
Parent bin: Multi-process regulation > circadian clock system > evening element regulation
